Protoporphyrin-IX biosynthesis in Neomoorella humiferrea

Class: Porphyrin-containing compound metabolism. Proteins placed by automatic annotation (unreviewed entries).

Sub-pathway: 5-aminolevulinate from L-glutamyl-tRNA(Glu)
Step 1 of 2: glutamyl-tRNA reductase (EC 1.2.1.70). Genes: hemA (MOHU_17240, A0A2T0AQ68)
  (S)-4-amino-5-oxopentanoate + tRNA(Glu) + NADP(+) = L-glutamyl-tRNA(Glu) + NADPH + H(+) [RHEA:12344]
Step 2 of 2: glutamate-1-semialdehyde 2,1-aminomutase (EC 5.4.3.8). Genes: hemL (MOHU_17320, A0A2T0AQ61)
  (S)-4-amino-5-oxopentanoate = 5-aminolevulinate [RHEA:14265]

Sub-pathway: coproporphyrinogen-III from 5-aminolevulinate
Step 1 of 4: porphobilinogen synthase (EC 4.2.1.24). Genes: hemB (MOHU_17280, A0A2T0AQ53)
  2 5-aminolevulinate = porphobilinogen + 2 H2O + H(+) [RHEA:24064]

Sub-pathway: protoporphyrinogen-IX from coproporphyrinogen-III (AdoMet route)
Step 1 of 1: coproporphyrinogen dehydrogenase (EC 1.3.98.3). Genes: hemN (MOHU_04360, A0A2T0AW62)
  coproporphyrinogen III + 2 S-adenosyl-L-methionine = protoporphyrinogen IX + 2 5'-deoxyadenosine + 2 L-methionine + 2 CO2 [RHEA:15425]
